Pathway: Bacterial chemotaxis - Edwardsiella piscicida EIB202
KEGG pathway etr02030
Organism: Edwardsiella piscicida EIB202 (Prokaryotes > Bacteria > Enterobacteria > Edwardsiella)
The steps and any description are KEGG's general ones. This genome's genes are matched to them by orthology.
Class: Cellular Processes > Cell motility

## Interactions and regulation (reference wiring, genes placed by orthology)
* cheA1 activates cheY and cheB by phosphorylation.
* cheB activates and inhibits ETAE_1735 [mcp] group (ETAE_1735 [mcp], ETAE_3368 [mcp], ETAE_1343 [tsr], ETAE_2292 [tsr], ETAE_2521 [tsr], ETAE_2869 [tsr], ETAE_3399 [tsr], ETAE_1344 [tap]) by demethylation.
* ETAE_1735 [mcp] group activates the complex of cheW + cheA1.
* cheY acts indirectly on the complex of fliN + fliM + fliG.
* The complex of fliN + fliM + fliG acts indirectly on the complex of motA + motB.
* cheR activates and inhibits ETAE_1735 [mcp] group by methylation.
* cheZ inhibits cheY by dephosphorylation.
* fliN inhibits cheY by dephosphorylation.
* Maltose activates malE.
* D-Ribose activates rbsB.
* Dipeptide activates dppA.
* dppA activates ETAE_1344 [tap].
* ETAE_1344 [tap] activates the complex of cheW + cheA1.
* Serine activates ETAE_1343 [tsr] group (ETAE_1343 [tsr], ETAE_2292 [tsr], ETAE_2521 [tsr], ETAE_2869 [tsr], ETAE_3399 [tsr]).
* ETAE_1343 [tsr] group activates the complex of cheW + cheA1.

## Genes
* ETAE_1735: methyl-accepting chemotaxis protein [K03406]
* ETAE_3368: methyl-accepting chemotaxis sensory transducer [K03406]
* ETAE_1343: methyl-accepting chemotaxis sensory transducer [K05874]
* ETAE_2292: methyl-accepting chemotaxis sensory transducer [K05874]
* ETAE_2521: methyl-accepting chemotaxis sensory transducer [K05874]
* ETAE_2869: methyl-accepting chemotaxis sensory transducer [K05874]
* ETAE_3399: methyl-accepting chemotaxis sensory transducer [K05874]
* ETAE_1344: methyl-accepting chemotaxis sensory transducer [K05877]
* malE (ETAE_0210): maltose ABC transporter periplasmic protein [K10108]
* rbsB (ETAE_3513): D-ribose periplasmic binding protein [K10439]
* dppA (ETAE_3394): periplasmic dipeptide transport protein [K12368]
* cheA1 (ETAE_1340): chemotaxis protein histidine kinase and related kinase [K03407; EC 2.7.13.3]
* cheW (ETAE_1341): purine-binding chemotaxis protein [K03408]
* cheY (ETAE_1347): chemotaxis regulator transmitting signal to flagellar motor component [K03413]
* cheZ (ETAE_1348): chemotaxis phosphatase [K03414]
* cheB (ETAE_1346): chemotaxis-specific methylesterase [K03412; EC 3.1.1.61, 3.5.1.44]
* cheR (ETAE_1345): chemotaxis regulator, protein-glutamate methyltransferase [K00575; EC 2.1.1.80]
* fliG (ETAE_2143): flagellar motor switch protein [K02410]
* fliM (ETAE_2149): flagellar motor switch protein [K02416]
* fliN (ETAE_2150): flagellar motor switch/type III secretory pathway protein [K02417]
* motA (ETAE_1338): flagellar motor protein [K02556]
* motB (ETAE_1339): flagellar motor protein [K02557]
